Pectin degradation in Sphingomonas crocodyli

Class: Glycan metabolism. Proteins placed by automatic annotation (unreviewed entries).

Sub-pathway: 2-dehydro-3-deoxy-D-gluconate from pectin
Step 4 of 5: 5-dehydro-4-deoxy-D-glucuronate isomerase (EC 5.3.1.17). Genes: kduI (EOD43_20440, A0A437LWH0)
  5-dehydro-4-deoxy-D-glucuronate = 3-deoxy-D-glycero-2,5-hexodiulosonate [RHEA:23896]
